Multi-process regulation > TOR (Target Of Rapamycin) signalling > protein kinase (YAK1)
Vaccinium macrocarpon, MapMan bin assignment (PLAZA 5.0)

Identifier: 27.10.3
Parent bin: Multi-process regulation > TOR (Target Of Rapamycin) signalling

Genes assigned to this bin (1):
- vmacro06357
